Regulon: LOC103319946 targets
Species: Prunus mume
Database: PlantRegMap
Product: Integrase-type DNA-binding superfamily protein
Method: promoter motif matches that lie in conserved elements or pass the FunTFBS conservation filter

Targets with a functional binding site (FunTFBS) (118):
LOC103319023, LOC103319212, LOC103319375, LOC103319468, LOC103319597, LOC103319689, LOC103319728, LOC103319851, LOC103320011, LOC103320041, LOC103320078, LOC103320141, LOC103320230, LOC103320505, LOC103320506, LOC103320511, LOC103320616, LOC103320797, LOC103321169, LOC103321211, LOC103321348, LOC103321461, LOC103321517, LOC103321535, LOC103321766,
LOC103322030, LOC103322031, LOC103322876, LOC103323259, LOC103323341, LOC103323813, LOC103323948, LOC103324618, LOC103325114, LOC103325422, LOC103325899, LOC103326621, LOC103326850, LOC103326879, LOC103327411, LOC103327543, LOC103327945, LOC103327984, LOC103329435, LOC103329640, LOC103329875, LOC103330224, LOC103330231, LOC103330852, LOC103330854,
LOC103331219, LOC103331696, LOC103331832, LOC103331876, LOC103332034, LOC103332409, LOC103332562, LOC103332744, LOC103332998, LOC103333075, LOC103333302, LOC103333413, LOC103333678, LOC103333696, LOC103333700, LOC103333773, LOC103333916, LOC103333930, LOC103334117, LOC103334306, LOC103334997, LOC103335695, LOC103336563, LOC103336767, LOC103337288,
LOC103337453, LOC103337462, LOC103337506, LOC103337836, LOC103337866, LOC103338349, LOC103338554, LOC103338729, LOC103338873, LOC103339344, LOC103339848, LOC103339882, LOC103340135, LOC103340252, LOC103340442, LOC103340482, LOC103340565, LOC103340889, LOC103340922, LOC103341319, LOC103341326, LOC103341526, LOC103341527, LOC103341844, LOC103342112,
LOC103342115, LOC103342145, LOC103342188, LOC103342232, LOC103342815, LOC103343194, LOC103343491, LOC103344531, LOC103344631, LOC107880104, LOC107880510, LOC107880514, LOC107880525, LOC107880959, LOC107881259, LOC107881329, LOC107881342, LOC107881829

Targets with a motif in a conserved element (390):
LOC103333555, LOC103340843, LOC103340856, LOC103342363, LOC103325963, LOC103333771, LOC103336672, LOC103334889, LOC103327921, LOC103333331, LOC103319947, LOC103325937, LOC103320932, LOC103343110, LOC103332252, LOC103321686, LOC103334025, LOC103335805, LOC103337162, LOC103341237, LOC103335144, LOC103323396, LOC103329330, LOC103320097, LOC103323608,
LOC103343483, LOC103341088, LOC103342273, LOC103329769, LOC103321334, LOC103321286, LOC103340108, LOC103337078, LOC103334954, LOC103333699, LOC103333634, LOC103323002, LOC103333553, LOC103327135, LOC103329425, LOC103334222, LOC103323007, LOC103337084, LOC103321310, LOC103324216, LOC103319864, TRNAR-CCU, LOC103342365, LOC103340524, LOC103342333,
LOC103332111, LOC103341461, LOC103336654, LOC103338884, CP95_r003, LOC103330621, LOC103320173, LOC103322528, LOC103320427, LOC103330359, LOC103333231, LOC103337355, LOC103337810, LOC103329302, LOC103332660, LOC103337107, LOC103326285, LOC103324519, LOC103327455, LOC103340008, LOC103341053, LOC103338628, LOC103322550, LOC103328991, LOC103322190,
LOC103339662, LOC103323234, LOC103339974, LOC103338900, LOC103320919, LOC103334841, LOC103338417, LOC103339953, LOC103330549, LOC107880645, LOC103322046, LOC103331227, LOC103339391, LOC103329109, LOC103318885, LOC103341825, LOC103343449, LOC103324670, LOC103320992, LOC103344678, LOC103319844, LOC103320570, LOC103338587, LOC103341290, LOC103336445,
LOC103336538, LOC103341969, LOC103339339, LOC103333967, LOC103323218, LOC103320108, LOC103340228, LOC103321407, LOC107881615, LOC103331653, LOC103326829, LOC103320084, TRNAE-CUC, LOC103337171, LOC103341948, LOC103334685, LOC103328042, LOC103343933, LOC103326532, LOC103333353, LOC103333915, LOC103334955, LOC103339316, LOC103329852, LOC103326263,
LOC103324950, LOC103336886, LOC103320378, LOC103338058, LOC103333745, LOC103318874, LOC103327379, LOC103337900, LOC103340519, LOC103333542, TRNAW-CCA, LOC103329305, LOC103339785, LOC103321183, LOC103343069, LOC103338276, LOC103319625, LOC103319168, LOC103328655, LOC103335962, LOC103344594, LOC103318618, LOC107880437, LOC103327168, LOC103318644,
LOC103324953, LOC103330849, LOC103333594, LOC103319556, LOC103337243, LOC103338421, LOC103340786, LOC103335549, LOC103332842, LOC103333392, LOC103332313, LOC103332770, LOC103330120, LOC103326869, LOC103329825, LOC103333964, LOC103330421, LOC103324129, LOC103329781, LOC103322620, LOC103343950, LOC103340003, LOC103339994, LOC103329329, LOC103332399,
LOC103321082, LOC103343995, LOC103338744, LOC103323550, LOC103321720, LOC103320331, trnI-GAU, LOC103327637, LOC103332387, LOC103330668, LOC103332795, LOC103332340, LOC103322034, LOC103332990, LOC103338123, LOC103338112, LOC103323858, LOC103322845, LOC103320954, LOC103340106, LOC103324639, LOC103339299, LOC103333506, LOC103331684, LOC103320952,
LOC103331682, LOC103341254, TRNAG-CCC, LOC103329777, LOC103343143, LOC103331030, LOC103337889, LOC103338643, TRNAM-CAU, LOC103341266, LOC107880690, LOC103323265, TRNAK-CUU, LOC103323564, LOC103320976, LOC103322995, LOC103336530, LOC103323000, LOC107881578, LOC103319424, LOC107880498, LOC103320551, LOC103340203, LOC103339138, LOC103334514,
LOC103320201, LOC103339370, LOC103340156, LOC103332794, LOC103338243, LOC103334307, LOC103333851, LOC103331239, TRNAS-GCU, LOC103321738, LOC103318617, LOC103334622, LOC103338281, LOC103318736, LOC103329491, LOC103323193, LOC103336658, LOC103327443, LOC103324021, LOC103326349, LOC103324968, LOC103339683, LOC103333456, LOC103320690, LOC103323209,
LOC103343278, LOC103342976, LOC103336848, LOC103335522, LOC103344038, LOC103333707, LOC103324540, LOC103333047, LOC107880114, LOC103331857, LOC103342373, LOC103323987, LOC103336258, LOC103338425, LOC103343122, LOC103329039, LOC103332664, LOC103339673, LOC103328905, LOC103318737, LOC103330556, LOC103325946, LOC103342606, LOC103329393, LOC103336492,
LOC103337095, TRNAH-GUG, LOC103320846, LOC103333685, LOC103329250, LOC103320611, LOC103321287, LOC103337886, LOC103328564, LOC103323275, LOC107881573, LOC103332625, LOC103330179, LOC103340270, LOC103331280, LOC103333049, LOC103325578, LOC103320586, LOC103319447, LOC103339672, LOC103319657, LOC103334883, LOC103338644, CP95_r006, LOC103336597,
LOC103321091, LOC103340192, LOC103339350, LOC103336755, LOC103326731, LOC103330275, LOC103333776, TRNAA-UGC, LOC103326683, LOC103333084, LOC107880523, LOC103336827, LOC103333966, LOC103340844, LOC103326271, LOC103343683, LOC103325774, LOC103322679, LOC103324218, LOC103335251, LOC103324682, LOC103329108, LOC103328803, LOC103322159, LOC103342933,
LOC103332699, LOC103339376, LOC103330414, LOC103341482, LOC103341265, LOC103330592, LOC103318810, LOC103329779, LOC103326281, LOC103339324, LOC103327402, LOC103333136, LOC103333656, LOC103334790, LOC103341555, LOC103333507, LOC103331107, LOC103324862, LOC103333377, LOC103330092, LOC103318851, LOC103332296, LOC103333957, LOC103334131, LOC103323101,
LOC103323739, LOC103330542, LOC103327576, LOC103329011, LOC107881811, LOC103335764, LOC103335249, LOC103321105, LOC103321184, LOC103339079, LOC103330522, LOC103342260, LOC103326362, LOC103339504, LOC103331285, LOC103322908, LOC103328021, LOC103338320, LOC103325261, LOC103336759, LOC103329407, LOC103336084, LOC103324951, LOC103325563, LOC103322734,
LOC103344599, LOC103328086, LOC103332751, LOC103334015, LOC103332912, LOC103332521, LOC103324138, LOC103341165, TRNAT-UGU, LOC103327864, LOC103341291, LOC103338697, LOC107880535, LOC103344035, LOC103318782
